Vibrio-natriegens-ATCC_14048-M9 (27410/27410-2020-group-project-group-7_vibrio-natriegens): Energy Metabolism
Organism: Vibrio natriegens NBRC 15636 = ATCC 14048 = DSM 759
7 reactions and 6 genes.
The model file names no subsystems; reactions are grouped by the subsystem or pathway that their identifiers have in BiGG, VMH, KEGG or MetaCyc, so a group may be only a fragment of its pathway.

reaction | equation | compartment | EC | gene rule | PMID
Menaquinone:FAD oxidoreductase | FADH2 + Menaquinone 8 -> FAD + Menaquinol 8 | cytosol | - | WP_050571931.1 | -
Formate Dehydrogenase (menaquinone-8) (periplasm) 2 protons | 3 H+ [cytosol] + Menaquinone 8 [cytosol] + Formate [periplasm] -> Menaquinol 8 [cytosol] + CO2 [periplasm] + 2 H+ [periplasm] | several | 1.2.2.1 | WP_014231814.1 | -
Hydrogenase (menaquinone8: 2 protons) | 2 H+ [cytosol] + H2 [cytosol] + Menaquinone 8 [cytosol] -> Menaquinol 8 [cytosol] + 2 H+ [extracellular space] | several | - | WP_014232403.1 | -
NAD:FAD oxidoreductase | FADH2 + 2 NAD+ + Ferredoxin (reduced form 4:2) <-> FAD + 2 NADH + Ferredoxin (oxidized form 4:2) | cytosol | - | WP_020335253.1 | -
Periplasmic Cytochromes Intracellular cytochrome electron transfer (proton coupled, 1 H+ in) | H+ [cytosol] + Ferricytochrome c [cytosol] + Periplasmic cytochromes c type - reduced [periplasm] -> H+ [periplasm] + Ferrocytochrome C [cytosol] + Periplasmic cytochromes c type oxidized [periplasm] | several | - | WP_020332901.1 | -
Rubredoxin oxidoreductase | NADH + 2 Rubredoxin oxidized -> H+ + NAD+ + 2 Rubredoxin reduced | cytosol | - | WP_020334850.1 | -
Rubredoxin oxygen reductase | 4 H+ + O2 + 4 Rubredoxin reduced -> 2 H2O + 4 Rubredoxin oxidized | cytosol | - | - | -